Nitrate reduction (assimilation) in Geodermatophilus africanus

Class: Nitrogen metabolism. Proteins placed by automatic annotation (unreviewed entries).

Member: assimilatory sulfite reductase (ferredoxin) (EC 1.8.7.1). Genes: SAMN05660209_02464 (A0A1H3IAE5)
  hydrogen sulfide + 6 oxidized [2Fe-2S]-[ferredoxin] + 3 H2O = sulfite + 6 reduced [2Fe-2S]-[ferredoxin] + 7 H(+) [RHEA:23132]
